Dimethylallyl diphosphate biosynthesis in Paraplanobispora siamensis

Class: Isoprenoid biosynthesis. Proteins placed by automatic annotation (unreviewed entries).

Sub-pathway: dimethylallyl diphosphate from (2E)-4-hydroxy-3-methylbutenyl diphosphate
Step 1 of 1: 4-hydroxy-3-methylbut-2-enyl diphosphate reductase (EC 1.17.7.4). Genes: ispH (Psi01_21200, A0A8J3WJG4)
  dimethylallyl diphosphate + 2 oxidized [2Fe-2S]-[ferredoxin] + H2O = (2E)-4-hydroxy-3-methylbut-2-enyl diphosphate + 2 reduced [2Fe-2S]-[ferredoxin] + 2 H(+) [RHEA:24825]
  isopentenyl diphosphate + 2 oxidized [2Fe-2S]-[ferredoxin] + H2O = (2E)-4-hydroxy-3-methylbut-2-enyl diphosphate + 2 reduced [2Fe-2S]-[ferredoxin] + 2 H(+) [RHEA:24488]

Sub-pathway: dimethylallyl diphosphate from isopentenyl diphosphate
Step 1 of 1: isopentenyl-diphosphate Delta-isomerase (EC 5.3.3.2). Genes: idi (Psi01_37770, A0A8J3SHN7)
  isopentenyl diphosphate = dimethylallyl diphosphate [RHEA:23284]
